Tetrahydrofolate interconversion in Wigglesworthia glossinidia endosymbiont of Glossina morsitans morsitans (Yale colony)

Class: One-carbon metabolism. Proteins placed by automatic annotation (unreviewed entries).

Member: glycine hydroxymethyltransferase (EC 2.1.2.1). Genes: glyA (WIGMOR_0256, H6Q4N7)
  (6R)-5,10-methylene-5,6,7,8-tetrahydrofolate + glycine + H2O = (6S)-5,6,7,8-tetrahydrofolate + L-serine [RHEA:15481]
Member: methylenetetrahydrofolate dehydrogenase (NADP(+)) (EC 1.5.1.5); methenyltetrahydrofolate cyclohydrolase (EC 3.5.4.9). Genes: folD (WIGMOR_0539, H6Q575)
  (6R)-5,10-methylene-5,6,7,8-tetrahydrofolate + NADP(+) = (6R)-5,10-methenyltetrahydrofolate + NADPH [RHEA:22812]
  (6R)-5,10-methenyltetrahydrofolate + H2O = (6R)-10-formyltetrahydrofolate + H(+) [RHEA:23700]
